TCA cycle in Nisaea acidiphila MEBiC11861

Genome GCF_024662015.1 (Alphaproteobacteria); 15 of 16 orthologous groups present.

- GltA, Citrate synthase (COG0372; EC 2.3.3.16): NUH88_RS01415 (WP_257769519.1, 433 aa)
  oxaloacetate + acetyl-CoA + H2O = citrate + CoA + H(+)
- AcnA, Aconitase A (COG1048; EC 4.2.1.3): NUH88_RS20030 (WP_257768478.1, 895 aa)
  citrate = D-threo-isocitrate
- AcnB, Aconitase B (COG1049; EC 4.2.1.3): NUH88_RS02595 (WP_257769780.1, 930 aa)
  citrate = D-threo-isocitrate
- Icd, Isocitrate dehydrogenase (COG0538; EC 1.1.1.42): NUH88_RS04550 (WP_257770226.1, 404 aa)
  D-threo-isocitrate + NADP(+) = 2-oxoglutarate + CO2 + NADPH
- LeuB, Isocitrate dehydrogenase (COG0473; EC 1.1.1.42): NUH88_RS02995 (WP_257769879.1, 364 aa), NUH88_RS03485 (WP_257769995.1, 352 aa), NUH88_RS11460 (WP_257766544.1, 372 aa), NUH88_RS16160 (WP_257767425.1, 358 aa), NUH88_RS20665 (WP_257768655.1, 354 aa), NUH88_RS22130 (WP_257769061.1, 358 aa)
  D-threo-isocitrate + NADP(+) = 2-oxoglutarate + CO2 + NADPH
- SucA, 2-oxoglutarate dehydrogenase complex, dehydrogenase (E1) component (COG0567; EC 1.2.4.2): NUH88_RS11595 (WP_257766571.1, 972 aa)
  N(6)-[(R)-lipoyl]-L-lysyl-[protein] + 2-oxoglutarate + H(+) = N(6)-[(R)-S(8)-succinyldihydrolipoyl]-L-lysyl-[protein] + CO2
- SucD, Succinyl-CoA synthetase, alpha subunit (COG0074; EC 6.2.1.5): NUH88_RS11590 (WP_257766570.1, 291 aa)
  succinate + ATP + CoA = succinyl-CoA + ADP + phosphate
- SucC, Succinyl-CoA synthetase, beta subunit (COG0045; EC 6.2.1.5): NUH88_RS11585 (WP_257766569.1, 398 aa)
  succinate + ATP + CoA = succinyl-CoA + ADP + phosphate
- SdhA, Succinate dehydrogenase, flavoprotein subunit (COG1053; EC 1.3.5.1): NUH88_RS11545 (WP_257766561.1, 596 aa), NUH88_RS13580 (WP_257766950.1, 571 aa), NUH88_RS15605 (WP_257767323.1, 488 aa), NUH88_RS16775 (WP_257767547.1, 460 aa), NUH88_RS17710 (WP_257772250.1, 473 aa)
  a quinone + succinate = fumarate + a quinol
- SdhB/FrdB, Succinate dehydrogenase, Fe-S protein subunit (COG0479; EC 1.3.5.1): NUH88_RS11550 (WP_257766562.1, 260 aa), NUH88_RS12380 (WP_257766720.1, 244 aa)
  a quinone + succinate = fumarate + a quinol
- TtdA, Fumarate hydratase class I, N-terminal domain (COG1951; EC 4.2.1.2): NUH88_RS12350 (WP_257766715.1, 320 aa), NUH88_RS18970 (WP_257768149.1, 536 aa)
  (S)-malate = fumarate + H2O
- FumA, Fumarate hydratase class I, C-terminal domain (COG1838; EC 4.2.1.2): NUH88_RS12345 (WP_257766714.1, 225 aa), NUH88_RS18970 (WP_257768149.1, 536 aa)
  (S)-malate = fumarate + H2O
- FumC, Fumarase hydratase, class II (COG0114; EC 4.2.1.2): NUH88_RS16240 (WP_257767441.1, 464 aa)
  (S)-malate = fumarate + H2O
- Mdh, Malate dehydrogenase (COG0039; EC 1.1.1.37): NUH88_RS11580 (WP_257766568.1, 317 aa)
  (S)-malate + NAD(+) = oxaloacetate + NADH + H(+)
- AllD, Malate dehydrogenase (COG2055; EC 1.1.1.37): NUH88_RS01885 (WP_257769623.1, 372 aa), NUH88_RS05340 (WP_257770415.1, 353 aa), NUH88_RS09415 (WP_257771652.1, 338 aa), NUH88_RS11400 (WP_257766532.1, 356 aa), NUH88_RS13610 (WP_257766956.1, 338 aa)
  (S)-malate + NAD(+) = oxaloacetate + NADH + H(+)
Not found in this genome: IcdM (COG2838)
